Pathway: Mismatch repair - Erythrobacter mangrovi
KEGG pathway emv03430
Organism: Erythrobacter mangrovi (Prokaryotes > Bacteria > Alphaproteobacteria > Erythrobacter)
Genes are placed on KEGG's reference pathway by orthology. The organism may not use every step.
Only part of this genome's gene assignments is listed here.
Class: Genetic Information Processing > Replication and repair

## Genes
- ligA (HQR01_10475): NAD-dependent DNA ligase LigA [K01972; EC 6.5.1.2]
- dnaE (HQR01_10245): DNA polymerase III subunit alpha [K02337; EC 2.7.7.7]
- HQR01_10645: DNA polymerase III subunit beta [K02338; EC 2.7.7.7]
- HQR01_02525: DNA polymerase III subunit chi [K02339; EC 2.7.7.7]
- HQR01_04975: DNA polymerase III subunit delta [K02340; EC 2.7.7.7]
- HQR01_09590: DNA polymerase III subunit delta' [K02341; EC 2.7.7.7]
- dnaQ (HQR01_05665): DNA polymerase III subunit epsilon [K02342; EC 2.7.7.7]
- HQR01_07240: DNA polymerase III subunit gamma/tau [K02343; EC 2.7.7.7]
- ssb (HQR01_02910): single-stranded DNA-binding protein [K03111]
- HQR01_07700: single-stranded DNA-binding protein [K03111]
- HQR01_07750: single-stranded DNA-binding protein [K03111]
- mutS (HQR01_06635): DNA mismatch repair protein MutS [K03555]
- mutL (HQR01_09205): DNA mismatch repair endonuclease MutL [K03572]
- HQR01_05425: exodeoxyribonuclease VII large subunit [K03601; EC 3.1.11.6]
- HQR01_08955: exodeoxyribonuclease VII small subunit [K03602; EC 3.1.11.6]
- HQR01_11000: UvrD-helicase domain-containing protein [K03657; EC 5.6.2.4]
- recJ (HQR01_08825): single-stranded-DNA-specific exonuclease RecJ [K07462; EC 3.1.-.-]
